Pathway: Nitrogen metabolism - Apis florea (little honeybee)
KEGG pathway aflr00910
Organism: Apis florea (little honeybee) (Eukaryotes > Animals > Insects > Hymenoptera)
Projected from a reference pathway through KEGG orthologs, so not all of it need apply to this organism.
Class: Metabolism > Energy metabolism

[Reactions]
  Ammonia => L-Glutamine. ATP + L-Glutamate + Ammonia <=> ADP + Orthophosphate + L-Glutamine (R00253, EC 6.3.1.2). Catalysed by glutamine synthetase: Gs2 (100871972).
  L-Glutamate <=> Ammonia. L-Glutamate + NAD+ + H2O <=> 2-Oxoglutarate + Ammonia + NADH + H+ (R00243, EC 1.4.1.3). Catalysed by glutamate dehydrogenase (NAD(P)+): Gdh (100865204).
  L-Glutamate <=> Ammonia. L-Glutamate + NADP+ + H2O <=> 2-Oxoglutarate + Ammonia + NADPH + H+ (R00248, EC 1.4.1.3). Catalysed by glutamate dehydrogenase (NAD(P)+): Gdh.
  L-Glutamine => L-Glutamate. 2 L-Glutamate + NAD+ <=> L-Glutamine + 2-Oxoglutarate + NADH + H+ (R00093, EC 1.4.1.14). Catalysed by glutamate synthase (NADH): 100863333.
  CO2 => HCO3-. HCO3- + H+ <=> CO2 + H2O (R10092, EC 4.2.1.1). Catalysed by carbonic anhydrase: 100862979, 100863326, CAH1 (100864440), 100866156, 100868988, 100870326, 100870821, 105735971; carbonic anhydrase: CAHbeta (100868985).
